Organism: Neorhizobium galegae bv. orientalis HAMBI 540, genome GCF_000731315.1 (Alphaproteobacteria); 37 of 67 orthologous groups of one pathway present.

- DusA, tRNA-dihydrouridine synthase (COG0042; EC 1.3.1.91): RG540_RS07935 (WP_038586416.1, 339 aa), RG540_RS09475 (WP_051909611.1, 331 aa)
- MiaA, tRNA A37 N6-isopentenylltransferase MiaA (COG0324; EC 2.5.1.75): RG540_RS10490 (WP_038587458.1, 296 aa)
- MiaB, tRNA A37 methylthiotransferase MiaB (COG0621; EC 2.8.4.3): RG540_RS00200 (WP_046599587.1, 470 aa), RG540_RS18475 (WP_038590914.1, 428 aa)
- TsaB, tRNA A37 threonylcarbamoyladenosine modification protein TsaB (COG1214): RG540_RS00180 (WP_038583400.1, 221 aa)
- TsaC, tRNA A37 threonylcarbamoyladenosine synthetase subunit TsaC/SUA5/YrdC (COG0009; EC 2.7.7.87): RG540_RS02450 (WP_038584187.1, 325 aa)
- TsaD, tRNA A37 threonylcarbamoyltransferase TsaD (COG0533; EC 2.3.1.234): RG540_RS18240 (WP_038590836.1, 365 aa)
- TsaE, tRNA A37 threonylcarbamoyladenosine biosynthesis protein TsaE (COG0802): RG540_RS20140 (WP_038594336.1, 503 aa), RG540_RS31140 (WP_051909428.1, 700 aa)
- TrmB, tRNA G46 N7-methylase TrmB (COG0220; EC 2.1.1.33): RG540_RS00235 (WP_038539221.1, 233 aa)
- TrmD, tRNA G37 N-methylase TrmD (COG0336; EC 2.1.1.228): RG540_RS18540 (WP_038590938.1, 231 aa)
- MnmA, tRNA U34 2-thiouridine synthase MnmA/TrmU, contains the PP-loop ATPase domain (COG0482; EC 2.8.1.13): RG540_RS14660 (WP_038589252.1, 398 aa)
- MnmC, tRNA U34 5-methylaminomethyl-2-thiouridine-forming methyltransferase MnmC (COG4121; EC 2.1.1.61): RG540_RS13500 (WP_038588756.1, 240 aa)
- MnmE, tRNA U34 5-carboxymethylaminomethyl modifying GTPase MnmE/TrmE (COG0486): RG540_RS19990 (WP_038591575.1, 434 aa)
- MnmG, tRNA U34 5-carboxymethylaminomethyl modifying enzyme MnmG/GidA (COG0445): RG540_RS19985 (WP_038591572.1, 626 aa)
- PcnB, tRNA nucleotidyltransferase/poly(A) polymerase (COG0617; EC 2.7.7.72): RG540_RS12555 (WP_038588358.1, 420 aa)
- QueA, S-adenosylmethionine:tRNA-ribosyltransferase-isomerase (queuine synthetase) (COG0809; EC 2.4.99.17): RG540_RS08970 (WP_038586867.1, 361 aa)
- QueC, 7-cyano-7-deazaguanine synthase (queuosine biosynthesis) (COG0603; EC 6.3.4.20): RG540_RS15175 (WP_038589479.1, 236 aa)
- QueD, 6-pyruvoyl-tetrahydropterin synthase (COG0720; EC 4.1.2.50): RG540_RS19700 (WP_038591442.1, 132 aa)
- QueFC, NADPH-dependent 7-cyano-7-deazaguanine reductase QueF, C-terminal domain (COG0780; EC 1.7.1.13): RG540_RS12675 (WP_038588408.1, 154 aa)
- QueG, Epoxyqueuosine reductase QueG (queuosine biosynthesis) (COG1600; EC 1.17.99.6): RG540_RS22265 (WP_051909574.1, 391 aa)
- Gcd14, tRNA A58 N-methylase Trm61 (COG2519; EC 2.1.1.220): RG540_RS23470 (WP_041364002.1, 353 aa)
- SpoU, tRNA G18 (ribose-2'-O)-methylase SpoU (COG0566; EC 2.1.1.34): RG540_RS00105 (WP_038583368.1, 286 aa), RG540_RS06340 (WP_038585816.1, 292 aa), RG540_RS14000 (WP_038588979.1, 273 aa)
- TadA, tRNA(Arg) A34 adenosine deaminase TadA (COG0590; EC 3.5.4.33): RG540_RS02130 (WP_038584111.1, 151 aa), RG540_RS07990 (WP_038586434.1, 192 aa)
- RluF, tRNA(Tyr)-35 pseudouridylate synthase RluF (COG1187): RG540_RS02135 (WP_051909221.1, 742 aa)
- Tgt, Queuine/archaeosine tRNA-ribosyltransferase (COG0343; EC 2.4.2.29): RG540_RS08975 (WP_038586869.1, 376 aa)
- TilS, tRNA(Ile)-lysidine synthase TilS/MesJ or tRNA-C32 2-thiocytidine synthase TtcA (COG0037; EC 6.3.4.19;EC 2.8.1.-): RG540_RS08525 (WP_038586682.1, 288 aa), RG540_RS14720 (WP_038589282.1, 453 aa)
- Trm4, tRNA-C34 or C48 C5-methylase Trm4/Trm9 (COG0144; EC:2.1.1.229;EC 2.1.1.-): RG540_RS19915 (WP_080724989.1, 472 aa), RG540_RS22250 (WP_038592620.1, 429 aa)
- Trm7, tRNA-C32/G34 (ribose-2'-O)-methylase Trm7 (COG0293; EC 2.1.1.205): RG540_RS01515 (WP_038583888.1, 269 aa)
- TrmA, tRNA/tmRNA/rRNA uracil-C5-methylase, TrmA/RlmC/RlmD family (COG2265; EC 2.1.1.35;EC 2.1.1.189;EC 2.1.1.190): RG540_RS02495 (WP_038584198.1, 414 aa)
- TrmFO, Folate-dependent tRNA-U54 methylase TrmFO/GidA (COG1206; EC 2.1.1.74): RG540_RS07410 (WP_038586195.1, 474 aa)
- TrmJ, tRNA-C32,U32 (ribose-2'-O)-methylase TrmJ or a related methyltransferase (COG0565; EC 2.1.1.200): RG540_RS07460 (WP_038586211.1, 283 aa)
- CmoM, tRNA-U34 5-carboxymethoxyuridine methylase CmoM (COG2227; EC:2.1.1.-): RG540_RS00895 (WP_038583657.1, 353 aa), RG540_RS00905 (WP_038583661.1, 407 aa), RG540_RS01990 (WP_038584079.1, 254 aa), RG540_RS25255 (WP_041364608.1, 407 aa)
- TapT, tRNA-U47 aminocarboxypropyltransferase TapT (COG1187; EC:2.5.1.25): RG540_RS02135 (WP_051909221.1, 742 aa)
- TrmL, tRNA(Leu) C34 or U34 (ribose-2'-O)-methylase TrmL, contains SPOUT domain (COG0219; EC 2.1.1.207): RG540_RS12520 (WP_038588350.1, 159 aa)
- TrmN6, tRNA1(Val) A37 N6-methylase TrmN6 (COG4123; EC 2.1.1.223): RG540_RS02320 (WP_038584152.1, 266 aa)
- TrmR, tRNA 5-hydroxyU34 O-methylase TrmR/YrrM (COG4122; EC 2.1.1.-): RG540_RS26585 (WP_041364983.1, 219 aa)
- TruA, tRNA-U38,U39,U40 pseudouridine synthase TruA (COG0101; EC 5.4.99.12): RG540_RS00275 (WP_038539246.1, 254 aa)
- TruB, tRNA-U55 pseudouridine synthase TruB (COG0130; EC 5.4.99.25): RG540_RS20770 (WP_038591921.1, 309 aa)
Not found in this genome: MiaE (COG4445), TcdA (COG1179), Bud32 (COG3642), Pcc1 (COG2892), Trm11 (COG1041), QueE (COG0602), CCA1 (COG1746), Cgi121 (COG1617), Pus10 (COG1258), SEN2 (COG1676), SelU (COG2603), Tan1 (COG1818), Thg1 (COG4021), TiaS (COG1571), TmcA (COG1444), TmcAL (COG1323), Trl1 (COG5324), Trm5 (COG2520), Dcm (COG0270), CmoB (COG0500), TrmK (COG2384), TrmO (COG1720), TrmY (COG1901), Trm1 (COG1867), Trm10 (COG2419), Trm14 (COG0116), TruD (COG0585), Tyw1 (COG0731), Tyw3 (COG1590),  (COG2117)

Pathway or system: tRNA modification.
